1,4-dihydroxy-2-naphthoate biosynthesis in Picrophilus oshimae DSM 9789

Class: Quinol/quinone metabolism. Proteins placed by automatic annotation (unreviewed entries).

Other members. Genes: SAMN02745355_1433 (A0A8G2FXZ6)
